AGORA2 Bosea thiooxidans DSM 9653: NAD metabolism
Organism: Bosea thiooxidans DSM 9653
12 reactions and 12 genes.

1. NAD Kinase (NADK), EC 2.7.1.23
   ATP + NAD+ → ADP + H+ + NADP+  (cytosol)
   Genes: B5Y19_RS20555

2. NAD kinase (dTTP) (NADK2), EC 2.7.1.23
   dTTP + NAD+ → dTDP + H+ + NADP+  (cytosol)
   Genes: B5Y19_RS20555

3. Purine-Nucleoside Phosphorylase (PNP), EC 2.4.2.-, 2.4.2.1
   phosphate + N-Ribosylnicotinamide ⇌ H+ + Nicotinamide + alpha-D-Ribose 1-phosphate  (cytosol)
   Genes: B5Y19_RS19555

4. nicotinamidase (NNAM), EC 3.5.1.19
   H2O + Nicotinamide → Nicotinate + Ammonium  (cytosol)
   Genes: B5Y19_RS07485

5. NAPRTase (NAPRT), EC 2.4.2.11
   H+ + Nicotinate + 5-Phospho-alpha-D-ribose 1-diphosphate → Nicotinate D-ribonucleotide + Diphosphate  (cytosol)
   Genes: B5Y19_RS22770

6. Nicotinate-Nucleotide Adenylyltransferase (NNATr), EC 2.7.7.1, 2.7.7.18
   ATP + H+ + Nicotinate D-ribonucleotide → Deamino-NAD+ + Diphosphate  (cytosol)
   Genes: B5Y19_RS05765

7. NAD synthase (nh3) (NADS1), EC 6.3.1.5, 6.3.5.1
   ATP + Deamino-NAD+ + Ammonium → AMP + H+ + NAD+ + Diphosphate  (cytosol)
   Genes: B5Y19_RS10905 or B5Y19_RS22025

8. NAD Synthase (Glutamine-Hydrolysing) (NADS2), EC 6.3.5.1
   ATP + Deamino-NAD+ + L-glutamine + H2O → AMP + L-glutamate + H+ + NAD+ + Diphosphate  (cytosol)
   Genes: B5Y19_RS22025

9. Nicotinate-nucleotide dimethylbenzimidazole phosphoribosyltransferase (NNDMBRT), EC 2.4.2.21
   5,6-Dimethylbenzimidazole + Nicotinate D-ribonucleotide → N1-(5-Phospho-alpha-D-ribosyl)-5,6-dimethylbenzimidazole + H+ + Nicotinate  (cytosol)
   Genes: B5Y19_RS17190

10. nucleotide phosphatase (NP1_r), EC 2.4.2.1
   H+ + Nicotinate + alpha-D-Ribose 1-phosphate ⇌ Nicotinate D-ribonucleoside + phosphate  (cytosol)
   Genes: B5Y19_RS19555

11. Nicotinate D-Ribonucleotide Phosphohydrolase (NT5C), EC 3.1.3.-, 3.1.3.5
   H2O + Nicotinate D-ribonucleotide → Nicotinate D-ribonucleoside + phosphate  (cytosol)
   Genes: B5Y19_RS04540

12. NAD(P) transhydrogenase (B-specific) (THD1), EC 1.6.1.1
   NAD+ + NADPH ⇌ NADH + NADP+  (cytosol)
   Genes: (B5Y19_RS17875 or B5Y19_RS17870) or B5Y19_RS17865